Glycine, serine, alanine, and threonine metabolism in Alcanivorax hongdengensis A 11 3
Subsystem of EMBL GEMs Alcanivorax hongdengensis A 11 3, a genome-scale metabolic model of Alcanivorax hongdengensis A 11 3. It holds 3 reactions and 2 genes.
The model file names no subsystems; reactions are grouped by the subsystem or pathway that their identifiers have in BiGG, VMH, KEGG or MetaCyc, so a group may be only a fragment of its pathway.

- L-Homoserine + Nicotinamide adenine dinucleotide ⇌ L-Aspartate 4-semialdehyde + H+ + Nicotinamide adenine dinucleotide - reduced in the cytosol. HSDx (EC 1.1.1.3), encoded by WP_008927610.1.
- L-Allo-threonine → Acetaldehyde + Glycine in the cytosol. L-allo-Threonine Aldolase (EC 4.1.2.5), encoded by WP_008927269.1.
- L-Threonine → Acetaldehyde + Glycine in the cytosol. Threonine aldolase (EC 4.1.2.5), encoded by WP_008927269.1.